# Glycosphingolipid biosynthesis - ganglio series - Puccinia graminis
KEGG pathway pgr00604
Organism: Puccinia graminis (Eukaryotes > Fungi > Basidiomycetes > Pucciniomycetes)
Projected from a reference pathway through KEGG orthologs, so not all of it need apply to this organism.
Class: Metabolism > Glycan biosynthesis and metabolism

[Reactions]
  GM2 => GM3. GM2 + H2O <=> GM3 + N-Acetyl-D-galactosamine (R06004, EC 3.2.1.52). Catalysed by hexosaminidase: PGTG_17123.

[Other genes on the map]
  PGTG_11138: hypothetical protein [K03372; EC 2.3.1.-]
